A KEGG organism pathway
Organism: Proteus hauseri (Prokaryotes > Bacteria > Enterobacteria > Proteus)
The steps and any description are KEGG's general ones. This genome's genes are matched to them by orthology.

Reaction sequence 1 (genes listed for only part of it):
Step 1: Palmitoyl-CoA => trans-Hexadec-2-enoyl-CoA. Palmitoyl-CoA + FAD <=> trans-Hexadec-2-enoyl-CoA + FADH2 (R01279, EC 1.3.99.-). Catalysed by acyl-CoA dehydrogenase: fadE (PH4a_11450).
Step 2: trans-Hexadec-2-enoyl-CoA <=> (S)-3-Hydroxyhexadecanoyl-CoA. (S)-3-Hydroxyhexadecanoyl-CoA <=> trans-Hexadec-2-enoyl-CoA + H2O (R04738, EC 4.2.1.17). Catalysed by 3-hydroxyacyl-CoA dehydrogenase / enoyl-CoA hydratase / 3-hydroxybutyryl-CoA epimerase: PH4a_00795; 3-hydroxyacyl-CoA dehydrogenase / enoyl-CoA hydratase / 3-hydroxybutyryl-CoA epimerase / enoyl-CoA isomerase: PH4a_09125.
Step 3: (S)-3-Hydroxyhexadecanoyl-CoA <=> 3-Oxopalmitoyl-CoA. (S)-3-Hydroxyhexadecanoyl-CoA + NAD+ <=> 3-Oxopalmitoyl-CoA + NADH + H+ (R04737, EC 1.1.1.35). Catalysed by 3-hydroxyacyl-CoA dehydrogenase / enoyl-CoA hydratase / 3-hydroxybutyryl-CoA epimerase: PH4a_00795; 3-hydroxyacyl-CoA dehydrogenase / enoyl-CoA hydratase / 3-hydroxybutyryl-CoA epimerase / enoyl-CoA isomerase: PH4a_09125.
Step 4: 3-Oxopalmitoyl-CoA <=> Tetradecanoyl-CoA + Acetyl-CoA. Tetradecanoyl-CoA + Acetyl-CoA <=> CoA + 3-Oxopalmitoyl-CoA (R03991, EC 2.3.1.16). Catalysed by acetyl-CoA acyltransferase: PH4a_00800, PH4a_09120.
Step 5: Tetradecanoyl-CoA => trans-Tetradec-2-enoyl-CoA. Tetradecanoyl-CoA + FAD <=> trans-Tetradec-2-enoyl-CoA + FADH2 (R03990, EC 1.3.99.-). Catalysed by acyl-CoA dehydrogenase: fadE.
Step 6: trans-Tetradec-2-enoyl-CoA <=> (S)-3-Hydroxytetradecanoyl-CoA. (S)-3-Hydroxytetradecanoyl-CoA <=> trans-Tetradec-2-enoyl-CoA + H2O (R04740, EC 4.2.1.17). Catalysed by 3-hydroxyacyl-CoA dehydrogenase / enoyl-CoA hydratase / 3-hydroxybutyryl-CoA epimerase: PH4a_00795; 3-hydroxyacyl-CoA dehydrogenase / enoyl-CoA hydratase / 3-hydroxybutyryl-CoA epimerase / enoyl-CoA isomerase: PH4a_09125.
Step 7: (S)-3-Hydroxytetradecanoyl-CoA <=> 3-Oxotetradecanoyl-CoA. (S)-3-Hydroxytetradecanoyl-CoA + NAD+ <=> 3-Oxotetradecanoyl-CoA + NADH (R04739, EC 1.1.1.35). Catalysed by 3-hydroxyacyl-CoA dehydrogenase / enoyl-CoA hydratase / 3-hydroxybutyryl-CoA epimerase: PH4a_00795; 3-hydroxyacyl-CoA dehydrogenase / enoyl-CoA hydratase / 3-hydroxybutyryl-CoA epimerase / enoyl-CoA isomerase: PH4a_09125.
Step 8: 3-Oxotetradecanoyl-CoA <=> Lauroyl-CoA + Acetyl-CoA. Lauroyl-CoA + Acetyl-CoA <=> CoA + 3-Oxotetradecanoyl-CoA (R03858, EC 2.3.1.16). Catalysed by acetyl-CoA acyltransferase: PH4a_00800, PH4a_09120.
Step 9: Lauroyl-CoA => 2-trans-Dodecenoyl-CoA. Lauroyl-CoA + FAD <=> 2-trans-Dodecenoyl-CoA + FADH2 (R03857, EC 1.3.99.-). Catalysed by acyl-CoA dehydrogenase: fadE.
Step 10: 2-trans-Dodecenoyl-CoA <=> (S)-3-Hydroxydodecanoyl-CoA. (S)-3-Hydroxydodecanoyl-CoA <=> 2-trans-Dodecenoyl-CoA + H2O (R04170, EC 4.2.1.17). Catalysed by 3-hydroxyacyl-CoA dehydrogenase / enoyl-CoA hydratase / 3-hydroxybutyryl-CoA epimerase: PH4a_00795; 3-hydroxyacyl-CoA dehydrogenase / enoyl-CoA hydratase / 3-hydroxybutyryl-CoA epimerase / enoyl-CoA isomerase: PH4a_09125.
Step 11: (S)-3-Hydroxydodecanoyl-CoA <=> 3-Oxododecanoyl-CoA. (S)-3-Hydroxydodecanoyl-CoA + NAD+ <=> 3-Oxododecanoyl-CoA + NADH + H+ (R04741, EC 1.1.1.35). Catalysed by 3-hydroxyacyl-CoA dehydrogenase / enoyl-CoA hydratase / 3-hydroxybutyryl-CoA epimerase: PH4a_00795; 3-hydroxyacyl-CoA dehydrogenase / enoyl-CoA hydratase / 3-hydroxybutyryl-CoA epimerase / enoyl-CoA isomerase: PH4a_09125.
Step 12: 3-Oxododecanoyl-CoA <=> Decanoyl-CoA + Acetyl-CoA. Decanoyl-CoA + Acetyl-CoA <=> CoA + 3-Oxododecanoyl-CoA (R04742, EC 2.3.1.16). Catalysed by acetyl-CoA acyltransferase: PH4a_00800, PH4a_09120.
Step 13: Decanoyl-CoA => trans-Dec-2-enoyl-CoA. Decanoyl-CoA + FAD <=> trans-Dec-2-enoyl-CoA + FADH2 (R04754, EC 1.3.99.-). Catalysed by acyl-CoA dehydrogenase: fadE.
Step 14: trans-Dec-2-enoyl-CoA <=> (S)-Hydroxydecanoyl-CoA. (S)-Hydroxydecanoyl-CoA <=> trans-Dec-2-enoyl-CoA + H2O (R04744, EC 4.2.1.17). Catalysed by 3-hydroxyacyl-CoA dehydrogenase / enoyl-CoA hydratase / 3-hydroxybutyryl-CoA epimerase: PH4a_00795; 3-hydroxyacyl-CoA dehydrogenase / enoyl-CoA hydratase / 3-hydroxybutyryl-CoA epimerase / enoyl-CoA isomerase: PH4a_09125.
Step 15: (S)-Hydroxydecanoyl-CoA <=> 3-Oxodecanoyl-CoA. Reaction R04743. No gene is listed for this step.
Step 16: 3-Oxodecanoyl-CoA <=> Octanoyl-CoA + Acetyl-CoA. Octanoyl-CoA + Acetyl-CoA <=> CoA + 3-Oxodecanoyl-CoA (R03778, EC 2.3.1.16). Catalysed by acetyl-CoA acyltransferase: PH4a_00800, PH4a_09120.
Step 17: Octanoyl-CoA => trans-Oct-2-enoyl-CoA. Octanoyl-CoA + FAD <=> trans-Oct-2-enoyl-CoA + FADH2 (R03777, EC 1.3.99.-). Catalysed by acyl-CoA dehydrogenase: fadE.
Step 18: trans-Oct-2-enoyl-CoA <=> (S)-3-Hydroxyoctanoyl-CoA. (S)-3-Hydroxyoctanoyl-CoA <=> trans-Oct-2-enoyl-CoA + H2O (R04746, EC 4.2.1.17). Catalysed by 3-hydroxyacyl-CoA dehydrogenase / enoyl-CoA hydratase / 3-hydroxybutyryl-CoA epimerase: PH4a_00795; 3-hydroxyacyl-CoA dehydrogenase / enoyl-CoA hydratase / 3-hydroxybutyryl-CoA epimerase / enoyl-CoA isomerase: PH4a_09125.
Step 19: (S)-3-Hydroxyoctanoyl-CoA <=> 3-Oxooctanoyl-CoA. (S)-3-Hydroxyoctanoyl-CoA + NAD+ <=> 3-Oxooctanoyl-CoA + NADH + H+ (R04745, EC 1.1.1.35). Catalysed by 3-hydroxyacyl-CoA dehydrogenase / enoyl-CoA hydratase / 3-hydroxybutyryl-CoA epimerase: PH4a_00795; 3-hydroxyacyl-CoA dehydrogenase / enoyl-CoA hydratase / 3-hydroxybutyryl-CoA epimerase / enoyl-CoA isomerase: PH4a_09125.
Step 20: 3-Oxooctanoyl-CoA <=> Hexanoyl-CoA + Acetyl-CoA. Hexanoyl-CoA + Acetyl-CoA <=> CoA + 3-Oxooctanoyl-CoA (R04747, EC 2.3.1.16). Catalysed by acetyl-CoA acyltransferase: PH4a_00800, PH4a_09120.
Step 21: Hexanoyl-CoA => trans-Hex-2-enoyl-CoA. Hexanoyl-CoA + FAD <=> trans-Hex-2-enoyl-CoA + FADH2 (R04751, EC 1.3.99.-). Catalysed by acyl-CoA dehydrogenase: fadE.
Step 22: trans-Hex-2-enoyl-CoA <=> (S)-Hydroxyhexanoyl-CoA. (S)-Hydroxyhexanoyl-CoA <=> trans-Hex-2-enoyl-CoA + H2O (R04749, EC 4.2.1.17). Catalysed by 3-hydroxyacyl-CoA dehydrogenase / enoyl-CoA hydratase / 3-hydroxybutyryl-CoA epimerase: PH4a_00795; 3-hydroxyacyl-CoA dehydrogenase / enoyl-CoA hydratase / 3-hydroxybutyryl-CoA epimerase / enoyl-CoA isomerase: PH4a_09125.
Step 23: (S)-Hydroxyhexanoyl-CoA <=> 3-Oxohexanoyl-CoA. (S)-Hydroxyhexanoyl-CoA + NAD+ <=> 3-Oxohexanoyl-CoA + NADH + H+ (R04748, EC 1.1.1.35). Catalysed by 3-hydroxyacyl-CoA dehydrogenase / enoyl-CoA hydratase / 3-hydroxybutyryl-CoA epimerase: PH4a_00795; 3-hydroxyacyl-CoA dehydrogenase / enoyl-CoA hydratase / 3-hydroxybutyryl-CoA epimerase / enoyl-CoA isomerase: PH4a_09125.
Step 24: 3-Oxohexanoyl-CoA <=> Butanoyl-CoA + Acetyl-CoA. Acetyl-CoA + Butanoyl-CoA <=> CoA + 3-Oxohexanoyl-CoA (R01177, EC 2.3.1.16). Catalysed by acetyl-CoA acyltransferase: PH4a_00800, PH4a_09120.
Step 25: Butanoyl-CoA => Crotonoyl-CoA. Butanoyl-CoA + FAD <=> FADH2 + Crotonoyl-CoA (R01175, EC 1.3.99.-). Catalysed by acyl-CoA dehydrogenase: fadE.
Step 26: Crotonoyl-CoA <=> (S)-3-Hydroxybutanoyl-CoA. (S)-3-Hydroxybutanoyl-CoA <=> Crotonoyl-CoA + H2O (R03026, EC 4.2.1.17). Catalysed by 3-hydroxyacyl-CoA dehydrogenase / enoyl-CoA hydratase / 3-hydroxybutyryl-CoA epimerase: PH4a_00795; 3-hydroxyacyl-CoA dehydrogenase / enoyl-CoA hydratase / 3-hydroxybutyryl-CoA epimerase / enoyl-CoA isomerase: PH4a_09125.
Step 27: (S)-3-Hydroxybutanoyl-CoA <=> Acetoacetyl-CoA. (S)-3-Hydroxybutanoyl-CoA + NAD+ <=> Acetoacetyl-CoA + NADH + H+ (R01975, EC 1.1.1.35). Catalysed by 3-hydroxyacyl-CoA dehydrogenase / enoyl-CoA hydratase / 3-hydroxybutyryl-CoA epimerase: PH4a_00795; 3-hydroxyacyl-CoA dehydrogenase / enoyl-CoA hydratase / 3-hydroxybutyryl-CoA epimerase / enoyl-CoA isomerase: PH4a_09125.
Step 28: Acetoacetyl-CoA <=> Acetyl-CoA. 2 Acetyl-CoA <=> CoA + Acetoacetyl-CoA (R00238, EC 2.3.1.16). Catalysed by acetyl-CoA acyltransferase: PH4a_00800, PH4a_09120.

Further reactions:
- Hexadecanoic acid <=> Palmitoyl-CoA. ATP + Hexadecanoic acid + CoA <=> AMP + Palmitoyl-CoA + Diphosphate (R01280, EC 6.2.1.3). Catalysed by long-chain-fatty-acid---CoA ligase: PH4a_02380, PH4a_16115.
- (S)-3-Hydroxybutanoyl-CoA <=> (R)-3-Hydroxybutanoyl-CoA (R03276, EC 5.1.2.3). Catalysed by 3-hydroxyacyl-CoA dehydrogenase / enoyl-CoA hydratase / 3-hydroxybutyryl-CoA epimerase: PH4a_00795; 3-hydroxyacyl-CoA dehydrogenase / enoyl-CoA hydratase / 3-hydroxybutyryl-CoA epimerase / enoyl-CoA isomerase: PH4a_09125.
- Acyl-carrier protein + Long-chain fatty acid <=> Long-chain acyl-[acyl-carrier protein]. ATP + Long-chain fatty acid + Acyl-carrier protein <=> AMP + Diphosphate + Long-chain acyl-[acyl-carrier protein] (R01406, EC 6.2.1.20). Catalysed by acyl-[acyl-carrier-protein]-phospholipid O-acyltransferase / long-chain-fatty-acid--[acyl-carrier-protein] ligase: PH4a_11555.
- cis,cis-3,6-Dodecadienoyl-CoA <=> trans,cis-Lauro-2,6-dienoyl-CoA (R04756, EC 5.3.3.8). Catalysed by 3-hydroxyacyl-CoA dehydrogenase / enoyl-CoA hydratase / 3-hydroxybutyryl-CoA epimerase / enoyl-CoA isomerase: PH4a_09125.
- Primary alcohol <=> Aldehyde. Primary alcohol + NAD+ <=> Aldehyde + NADH + H+ (R00623, EC 1.1.1.1). Catalysed by S-(hydroxymethyl)glutathione dehydrogenase / alcohol dehydrogenase: PH4a_12000; acetaldehyde dehydrogenase / alcohol dehydrogenase: PH4a_16755; alcohol dehydrogenase: PH4a_12765.
- Aldehyde <=> Fatty acid. Aldehyde + NAD+ + H2O <=> Fatty acid + NADH + H+ (R00631, EC 1.2.1.3). Catalysed by aldehyde dehydrogenase (NAD+): PH4a_02480.

This pathway is Fatty acid degradation - Proteus hauseri.
KEGG pathway phau00071
Class: Metabolism > Lipid metabolism

Modules complete in this genome:
- beta-Oxidation, acyl-CoA synthesis (M00086)
- beta-Oxidation (M00087)
